Path2Models BMID000000140665: Pyrimidine metabolism
Organism: Clavispora lusitaniae (strain ATCC 42720)
68 reactions and 70 genes.
The model assigns no subsystems; reactions are grouped by the KEGG pathway of their KEGG reaction, so a group may be only a fragment of its pathway. Arrows are two-way because the pipeline did not curate directions.

reaction | equation | compartment | EC | gene rule | PMID
MNXR9364_i: (S)-dihydroorotate:fumarate oxidoreductase | orotate + succinate(2-) <=> (S)-dihydroorotate + fumarate(2-) | intracellular | 1.3.98.1 | CLUG_05760 | -
MNXR1576_i: (S)-dihydroorotate amidohydrolase | H2O + (S)-dihydroorotate <=> H(+) + N-carbamoyl-L-aspartate(2-) | intracellular | 3.5.2.3 | CLUG_01311 | -
MNXR856_i: carbamoyl-phosphate:L-aspartate carbamoyltransferase | H(+) + N-carbamoyl-L-aspartate(2-) + phosphate <=> carbamoyl phosphate(2-) + L-aspartate(1-) | intracellular | 2.1.3.2 | CLUG_04779 | -
MNXR33037_i: hydrogen-carbonate:L-glutamine amido-ligase (ADP-forming, carbamate-phosphorylating) | H2O + 2 ATP + L-glutamine zwitterion + bicarbonate <=> 2 H(+) + carbamoyl phosphate(2-) + 2 ADP + L-glutamate + phosphate | intracellular | 6.3.5.5 | CLUG_00431 or CLUG_02114 or CLUG_04779 | -
MNXR32700_i: UTP:L-glutamine amido-ligase (ADP-forming) | 2 H(+) + CTP(3-) + ADP + L-glutamate + phosphate <=> UTP (3-) + H2O + ATP + L-glutamine zwitterion | intracellular | 6.3.4.2 | CLUG_01907 | -
MNXR59158_i: UTP:RNA uridylyltransferase | diphosphate(3-) + A 3'-phosphopolynucleotide <=> UTP (3-) + A 3'-phosphopolynucleotide | intracellular | 2.7.7.48, 2.7.7.52, 2.7.7.6 | CLUG_00348 or CLUG_00568 or CLUG_00875 or CLUG_00908 or CLUG_01035 or CLUG_02231 or CLUG_02458 or CLUG_02606 or CLUG_02993 or CLUG_03112 or CLUG_03164 or CLUG_03379 or CLUG_03435 or CLUG_03468 or CLUG_03627 or CLUG_03629 or CLUG_03668 or CLUG_04285 or CLUG_04631 or CLUG_04706 or CLUG_04754 or CLUG_04874 or CLUG_05175 or CLUG_05185 or CLUG_05307 or CLUG_05440 or CLUG_05815 | -
MNXR59157_i: CTP:RNA cytidylyltransferase (DNA-directed) | A 3'-phosphopolynucleotide + CTP(3-) <=> diphosphate(3-) + A 3'-phosphopolynucleotide | intracellular | 2.7.7.48, 2.7.7.6 | CLUG_00348 or CLUG_00568 or CLUG_00875 or CLUG_00908 or CLUG_01035 or CLUG_02231 or CLUG_02458 or CLUG_02606 or CLUG_02993 or CLUG_03112 or CLUG_03164 or CLUG_03379 or CLUG_03435 or CLUG_03468 or CLUG_03627 or CLUG_03629 or CLUG_03668 or CLUG_04285 or CLUG_04631 or CLUG_04706 or CLUG_04754 or CLUG_04874 or CLUG_05175 or CLUG_05185 or CLUG_05307 or CLUG_05440 or CLUG_05815 | -
MNXR55810_i: Orotidine-5'-phosphate:diphosphate phospho-alpha-D-ribosyl-transferase | orotate + 5-phosphoribosyl diphosphate <=> diphosphate(3-) + orotidine 5'-phosphate(3-) | intracellular | 2.4.2.10 | CLUG_00671 | -
MNXR3967_i: orotidine-5'-phosphate carboxy-lyase (UMP-forming) | H(+) + orotidine 5'-phosphate(3-) <=> CO(2) + UMP(2-) | intracellular | 4.1.1.23 | CLUG_04406 | -
MNXR56029_i: ATP:UMP phosphotransferase | UDP + ADP <=> ATP + UMP(2-) | intracellular | 2.7.4.14, 2.7.4.22, 2.7.4.25, 2.7.4.4 | CLUG_01233 | -
MNXR55754_i: UDP phosphohydrolase | UDP + H2O <=> H(+) + UMP(2-) + phosphate | intracellular | 3.1.3.31, 3.6.1.15, 3.6.1.22, 3.6.1.42, 3.6.1.5, 3.6.1.6, 3.6.1.9, 3.6.4.9 | CLUG_01050 | -
MNXR56037_i: UMP:diphosphate phospho-alpha-D-ribosyltransferase | uracil + 5-phosphoribosyl diphosphate <=> diphosphate(3-) + UMP(2-) | intracellular | 2.4.2.9 | CLUG_05180 | -
MNXR14584_i: Deoxycytidine triphosphate:DNA deoxynucleotidyltransferase (DNA-directed) | diphosphate(3-) + DNA <=> dCTP(3-) + DNA | intracellular | 2.7.7.7 | CLUG_00107 or CLUG_00333 or CLUG_00368 or CLUG_00743 or CLUG_00744 or CLUG_00766 or CLUG_01803 or CLUG_02580 or CLUG_03182 or CLUG_04894 or CLUG_05504 or CLUG_05545 or CLUG_02807 or CLUG_03728 or CLUG_05748 | -
MNXR59354_i: dCTP:uridine 5'-phosphotransferase | 2 H(+) + dCDP + UMP(2-) <=> uridine + dCTP(3-) | intracellular | 2.7.1.48 | CLUG_00722 | -
MNXR59359_i: dCTP:cytidine 5'-phosphotransferase | 2 H(+) + CMP + dCDP <=> cytidine + dCTP(3-) | intracellular | 2.7.1.48 | CLUG_00722 | -
MNXR1376_i: ATP:cytidine 5'-phosphotransferase | H(+) + CMP + ADP <=> ATP + cytidine | intracellular | 2.7.1.-, 2.7.1.48, 2.7.1.76 | CLUG_00722 | -
MNXR59163_i: UTP:cytidine 5'-phosphotransferase | 2 H(+) + UDP + CMP <=> UTP (3-) + cytidine | intracellular | 2.7.1.48 | CLUG_00722 | -
MNXR55181_i: GTP:cytidine 5'-phosphotransferase | H(+) + cytidine + GTP <=> H(+) + GDP(2-) + CMP | intracellular | 2.7.1.-, 2.7.1.48 | CLUG_00722 | -
MNXR56043_i: GTP:uridine 5'-phosphotransferase | H(+) + uridine + GTP <=> H(+) + GDP(2-) + UMP(2-) | intracellular | 2.7.1.48 | CLUG_00722 | -
MNXR5306_i: ATP:uridine 5'-phosphotransferase | H(+) + ADP + UMP(2-) <=> uridine + ATP | intracellular | 2.7.1.48 | CLUG_00722 | -
MNXR59210_i: UTP:uridine 5'-phosphotransferase | 2 H(+) + UDP + UMP(2-) <=> UTP (3-) + uridine | intracellular | 2.7.1.48 | CLUG_00722 | -
MNXR56044_i: ITP:uridine 5'-phosphotransferase | 2 H(+) + UMP(2-) + IDP <=> uridine + ITP(3-) | intracellular | 2.7.1.48 | CLUG_00722 | -
MNXR59209_i: ITP:cytidine 5'-phosphotransferase | 2 H(+) + CMP + IDP <=> cytidine + ITP(3-) | intracellular | 2.7.1.48 | CLUG_00722 | -
MNXR59265_i: dATP:cytidine 5'-phosphotransferase | H(+) + CMP + dADP <=> dATP + cytidine | intracellular | 2.7.1.48 | CLUG_00722 | -
MNXR59318_i: dGTP:cytidine 5'-phosphotransferase | 2 H(+) + CMP + dGDP <=> cytidine + dGTP(3-) | intracellular | 2.7.1.48 | CLUG_00722 | -
MNXR59319_i: dTTP:cytidine 5'-phosphotransferase | 2 H(+) + dTDP + CMP <=> cytidine + dTTP(3-) | intracellular | 2.7.1.48 | CLUG_00722 | -
MNXR59360_i: dUTP:cytidine 5'-phosphotransferase | 2 H(+) + CMP + dUDP <=> cytidine + dUTP(3-) | intracellular | 2.7.1.48 | CLUG_00722 | -
MNXR3877_i: Cytidine-5'-monophosphate phosphohydrolase | H2O + CMP <=> cytidine + phosphate | intracellular | 3.1.3.1, 3.1.3.2, 3.1.3.5 | CLUG_05865 | -
MNXR59355_i: dUTP:uridine 5'-phosphotransferase | 2 H(+) + dUDP + UMP(2-) <=> uridine + dUTP(3-) | intracellular | 2.7.1.48 | CLUG_00722 | -
MNXR1816_i: dUTP nucleotidohydrolase | H2O + dUTP(3-) <=> H(+) + diphosphate(3-) + dUMP | intracellular | 3.6.1.19, 3.6.1.23 | CLUG_03129 | -
MNXR1461_i: dCMP aminohydrolase | H(+) + H2O + dCMP(2-) <=> NH4(+) + dUMP | intracellular | 3.5.4.12, 3.5.4.14 | CLUG_04750 | -
MNXR56041_i: ATP:dUMP phosphotransferase | dUDP + ADP <=> dUMP + ATP | intracellular | 2.7.4.14, 2.7.4.22, 2.7.4.25, 2.7.4.4, 2.7.4.9, 2.7.4.- | CLUG_03489 | -
MNXR5095_i: 5,10-Methylenetetrahydrofolate:dUMP C-methyltransferase | (6R)-5,10-methylenetetrahydrofolate + dUMP <=> dTMP + dihydrofolate(2-) | intracellular | 2.1.1.45 | CLUG_00898 | -
MNXR55303_i: ATP:dTMP phosphotransferase | dTDP + ADP <=> dTMP + ATP | intracellular | 2.7.4.12, 2.7.4.9 | CLUG_03489 | -
MNXR59078_i: dTDP phosphohydrolase | dTDP + H2O <=> H(+) + dTMP + phosphate | intracellular | 3.1.3.2, 3.6.1.15, 3.6.1.5 | CLUG_01050 | -
MNXR3878_i: Thymidylate 5'-phosphohydrolase | H2O + dTMP <=> thymidine + phosphate | intracellular | 3.1.3.35, 3.1.3.5 | CLUG_05865 | -
MNXR1317_i: UTP:ammonia ligase (ADP-forming) | 2 H(+) + CTP(3-) + ADP + phosphate <=> UTP (3-) + NH4(+) + ATP | intracellular | 6.3.4.2 | CLUG_01907 | -
MNXR1306_i: Cytosine aminohydrolase | H(+) + H2O + cytosine <=> NH4(+) + uracil | intracellular | 3.5.4.1 | CLUG_05740 | -
MNXR9867_i: 5-Methylcytosine aminohydrolase | H(+) + H2O + 5-methylcytosine <=> NH4(+) + thymine | intracellular | 3.5.4.1 | CLUG_05740 | -
MNXR56627_i: Uridine ribohydrolase | H2O + uridine <=> uracil + beta-D-ribose | intracellular | 3.2.2.3 | CLUG_02523 | -
MNXR1813_i: deoxyuridine:orthophosphate 2-deoxy-D-ribosyltransferase | 2'-deoxyuridine + phosphate <=> uracil + 2-deoxy-alpha-D-ribose 1-phosphate(2-) | intracellular | 2.4.2.1, 2.4.2.2, 2.4.2.23, 2.4.2.4 | CLUG_03771 | -
MNXR56054_i: uracil hydro-lyase (adding D-ribose 5-phosphate;pseudouridine-5'-phosphate-forming) | H2O + pseudouridine 5'-phosphate(2-) <=> uracil + D-ribose 5-phosphate | intracellular | 3.2.-.-, 4.2.1.70 | CLUG_02505 | -
MNXR55759_i: ATP:UDP phosphotransferase | H(+) + UDP + ATP <=> UTP (3-) + ADP | intracellular | 2.7.4.6 | CLUG_01131 | -
MNXR55756_i: UTP phosphohydrolase | H(+) + H(+) + UDP + phosphate <=> UTP (3-) + H2O | intracellular | 3.1.3.31, 3.1.3.8, 3.6.1.15, 3.6.1.28, 3.6.1.3, 3.6.1.39, 3.6.1.5, 3.6.1.6, 3.6.1.9, 3.6.3.44, 3.6.4.1, 3.6.4.12, 3.6.4.13, 3.6.4.2, 3.6.4.8, 3.6.4.9 | CLUG_01050 | -
MNXR14585_i: deoxythymidine triphosphate:DNA deoxynucleotidyltransferase (DNA-directed) | diphosphate(3-) + DNA <=> dTTP(3-) + DNA | intracellular | 2.7.7.7 | CLUG_00107 or CLUG_00333 or CLUG_00368 or CLUG_00743 or CLUG_00744 or CLUG_00766 or CLUG_01803 or CLUG_02580 or CLUG_03182 or CLUG_04894 or CLUG_05504 or CLUG_05545 or CLUG_02807 or CLUG_03728 or CLUG_05748 | -
MNXR59320_i: dTTP:uridine 5'-phosphotransferase | 2 H(+) + dTDP + UMP(2-) <=> uridine + dTTP(3-) | intracellular | 2.7.1.48 | CLUG_00722 | -
MNXR55761_i: ATP:dTDP phosphotransferase | H(+) + dTDP + ATP <=> dTTP(3-) + ADP | intracellular | 2.7.4.6 | CLUG_01131 | -
MNXR55791_i: dTTP nucleotidohydrolase | H2O + dTTP(3-) <=> H(+) + dTDP + phosphate | intracellular | 3.6.1.15, 3.6.1.39, 3.6.1.5 | CLUG_01050 | -
MNXR59266_i: dATP:uridine 5'-phosphotransferase | H(+) + dADP + UMP(2-) <=> dATP + uridine | intracellular | 2.7.1.48 | CLUG_00722 | -
MNXR59295_i: dGTP:uridine 5'-phosphotransferase | 2 H(+) + dGDP + UMP(2-) <=> uridine + dGTP(3-) | intracellular | 2.7.1.48 | CLUG_00722 | -
MNXR3875_i: Uridine 5'-monophosphate phosphohydrolase | H2O + UMP(2-) <=> uridine + phosphate | intracellular | 3.1.3.1, 3.1.3.2, 3.1.3.25, 3.1.3.31, 3.1.3.5, 3.1.4.16 | CLUG_05865 | -
MNXR55763_i: ATP:dUDP phosphotransferase | H(+) + ATP + dUDP <=> dUTP(3-) + ADP | intracellular | 2.7.4.6 | CLUG_01131 | -
MNXR55764_i: ATP:dCDP phosphotransferase | H(+) + ATP + dCDP <=> dCTP(3-) + ADP | intracellular | 2.7.4.6 | CLUG_01131 | -
MNXR59294_i: (S)-dihydroorotate:quinone oxidoreductase | orotate + a quinol <=> a quinone + (S)-dihydroorotate | intracellular | 1.3.5.2 | CLUG_05760 | -
MNXR5700_i: (S)-dihydroorotate:NAD+ oxidoreductase | H(+) + NADH(2-) + orotate <=> (S)-dihydroorotate + NAD(+) | intracellular | 1.3.1.14, 1.3.3.2, 1.3.99.11 | CLUG_05760 | -
MNXR1580_i: 5,6-Dihydrouracil amidohydrolase | H2O + 5,6-dihydrouracil <=> H(+) + N-carbamoyl-beta-alaninate | intracellular | 3.5.2.2 | CLUG_05584 | -
MNXR55230_i: 5,6-Dihydrothymine amidohydrolase | H2O + 5,6-dihydrothymine <=> H(+) + 3-ureido-isobutyrate | intracellular | 3.5.2.2 | CLUG_05584 | -
MNXR8993_i: 3-hydroxypropionate:NADP+ oxidoreductase | H(+) + 3-oxopropanoate + NADPH <=> NADP(+) + 3-hydroxypropanoate | intracellular | 1.1.1.-, 1.1.1.298 | CLUG_02110 | -
MNXR5117_i: NADPH:oxidized-thioredoxin oxidoreductase | H(+) + thioredoxin disulfide + NADPH <=> thioredoxin + NADP(+) | intracellular | 1.6.4.5, 1.8.1.9 | CLUG_03778 | -
MNXR55892_i: 2'-Deoxyuridine 5'-diphosphate:oxidized-thioredoxin 2'-oxidoreductase | thioredoxin + UDP <=> thioredoxin disulfide + H2O + dUDP | intracellular | 1.17.4.1 | CLUG_00948 or CLUG_01593 or CLUG_02459 | -
MNXR55890_i: 2'-Deoxycytidine diphosphate:oxidized-thioredoxin 2'-oxidoreductase | thioredoxin + CDP <=> thioredoxin disulfide + H2O + dCDP | intracellular | 1.17.4.1 | CLUG_00948 or CLUG_01593 or CLUG_02459 | -
MNXR55188_i: ATP:dCMP phosphotransferase | dCDP + ADP <=> dCMP(2-) + ATP | intracellular | 2.7.4.14, 2.7.4.25, 2.7.4.- | CLUG_01233 | -
MNXR3876_i: 2'-Deoxycytidine 5'-monophosphate phosphohydrolase | H2O + dCMP(2-) <=> 2'-deoxycytidine + phosphate | intracellular | 3.1.3.-, 3.1.3.5 | CLUG_05865 | -
MNXR55753_i: dCDP nucleotidohydrolase | H2O + dCDP <=> H(+) + dCMP(2-) + phosphate | intracellular | 3.6.1.12, 3.6.1.15, 3.6.1.19, 3.6.1.6, 3.6.1.9 | CLUG_01233 | -
MNXR55788_i: CTP phosphohydrolase | H2O + CTP(3-) <=> H(+) + CDP + phosphate | intracellular | 3.1.3.2, 3.1.3.8, 3.1.4.16, 3.1.4.37, 3.6.1.15, 3.6.1.28, 3.6.1.3, 3.6.1.5, 3.6.1.6, 3.6.1.9, 3.6.3.44, 3.6.4.1, 3.6.4.12, 3.6.4.13, 3.6.4.2, 3.6.4.8, 3.6.4.9 | CLUG_01050 | -
MNXR55760_i: ATP:CDP phosphotransferase | H(+) + CDP + ATP <=> CTP(3-) + ADP | intracellular | 2.7.4.3, 2.7.4.6 | CLUG_01131 | -
MNXR59079_i: CDP phosphohydrolase | H2O + CDP <=> H(+) + CMP + phosphate | intracellular | 3.1.3.2, 3.1.3.31, 3.1.4.16, 3.1.4.37, 3.6.1.15, 3.6.1.5, 3.6.1.6, 3.6.1.9, 3.6.4.9 | CLUG_01050 | -
MNXR55182_i: ATP:CMP phosphotransferase | CDP + ADP <=> ATP + CMP | intracellular | 2.7.4.14, 2.7.4.25, 2.7.4.3 | CLUG_01233 | -

Genes: CLUG_00948, CLUG_01593, CLUG_02459, CLUG_00431, CLUG_02114, CLUG_04779, CLUG_01311, CLUG_05760, CLUG_00671, CLUG_00348, CLUG_00568, CLUG_00875, CLUG_00908, CLUG_01035, CLUG_02231, CLUG_02458, CLUG_02606, CLUG_02993, CLUG_03112, CLUG_03164, CLUG_03379, CLUG_03435, CLUG_03468, CLUG_03627, CLUG_03629, CLUG_03668, CLUG_04285, CLUG_04631, CLUG_04706, CLUG_04754, CLUG_04874, CLUG_05175, CLUG_05185, CLUG_05307, CLUG_05440, CLUG_05815, CLUG_01131, CLUG_01233, CLUG_01907, CLUG_01050, CLUG_05180, CLUG_00722, CLUG_05865, CLUG_02523, CLUG_05584, CLUG_05740, CLUG_03778, CLUG_00107, CLUG_00333, CLUG_00368, CLUG_00743, CLUG_00744, CLUG_00766, CLUG_01803, CLUG_02580, CLUG_03182, CLUG_04894, CLUG_05504, CLUG_05545, CLUG_02807, CLUG_03728, CLUG_05748, CLUG_04750, CLUG_03129, CLUG_03489, CLUG_03771, CLUG_00898, CLUG_04406, CLUG_02110, CLUG_02505